MapMan bin: RNA biosynthesis > RNA polymerase II-dependent transcription > transcription co-activation > MEDIATOR complex > tail module > component MED3/MED27
Species: Zea mays
Database: MapMan bin assignment (MapMan store resource 537)
Identifier: 15.3.4.4.3.2
Parent bin: RNA biosynthesis > RNA polymerase II-dependent transcription > transcription co-activation > MEDIATOR complex > tail module

Genes assigned to this bin (2):
- LOC100193632 (uncharacterized LOC100193632)
- LOC100274560 (Mediator of RNA polymerase II transcription subunit 27)
